Organism: Marchantia polymorpha
Source: MapMan bin assignment (PLAZA 5.0)

Genes assigned to this bin (1):
- Mapoly0207s0011

MapMan bin: RNA processing > pre-mRNA splicing > U2-type-intron-specific major spliceosome > U2 small nuclear ribonucleoprotein particle (snRNP) > splicing factor 3B complex > component SF3B6
Identifier: 16.2.1.2.4.6
Parent bin: RNA processing > pre-mRNA splicing > U2-type-intron-specific major spliceosome > U2 small nuclear ribonucleoprotein particle (snRNP) > splicing factor 3B complex
